Organism: Heliornis fulica. Proteins placed by automatic annotation (unreviewed entries).

Sub-pathway: acetoacetyl-CoA from succinyl-CoA
Step 1 of 1: 3-oxoacid CoA-transferase (EC 2.8.3.5). Genes: Oxct1 (HELFUL_R05709, A0A7L2AS39)
  a 3-oxo acid + succinyl-CoA = a 3-oxoacyl-CoA + succinate [RHEA:24564]
  acetoacetate + succinyl-CoA = acetoacetyl-CoA + succinate [RHEA:25480]

Pathway: succinyl-CoA degradation (ketone metabolism) in Heliornis fulica.
